Multi-process regulation > calcium-dependent signalling > SnRK2-interacting calcium sensor activities > SCSsister-clade calcium sensor
Ceratophyllum demersum, MapMan bin assignment (PLAZA 5.0)

Identifier: 27.7.3.2
Parent bin: Multi-process regulation > calcium-dependent signalling > SnRK2-interacting calcium sensor activities

Genes assigned to this bin (2):
- CDE04G3363
- CDE07G0065
